Organism: Bartonella rattimassiliensis 15908. Proteins placed by automatic annotation (unreviewed entries).

Sub-pathway: IMP from 5-formamido-1-(5-phospho-D-ribosyl)imidazole-4-carboxamide
Step 1 of 1: IMP cyclohydrolase (EC 3.5.4.10); phosphoribosylaminoimidazolecarboxamide formyltransferase (EC 2.1.2.3). Genes: purH (MCY_00216, J1JQK6)
  IMP + H2O = 5-formamido-1-(5-phospho-D-ribosyl)imidazole-4-carboxamide [RHEA:18445]
  (6R)-10-formyltetrahydrofolate + 5-amino-1-(5-phospho-beta-D-ribosyl)imidazole-4-carboxamide = 5-formamido-1-(5-phospho-D-ribosyl)imidazole-4-carboxamide + (6S)-5,6,7,8-tetrahydrofolate [RHEA:22192]

Sub-pathway: N(1)-(5-phospho-D-ribosyl)glycinamide from 5-phospho-alpha-D-ribose 1-diphosphate
Step 1 of 2: amidophosphoribosyltransferase (EC 2.4.2.14). Genes: purF (MCY_00757, J0ZF63)
  5-phospho-beta-D-ribosylamine + L-glutamate + diphosphate = 5-phospho-alpha-D-ribose 1-diphosphate + L-glutamine + H2O [RHEA:14905]
Step 2 of 2: phosphoribosylamine--glycine ligase (EC 6.3.4.13). Genes: purD (MCY_00616, J0QUC7)
  5-phospho-beta-D-ribosylamine + glycine + ATP = N(1)-(5-phospho-beta-D-ribosyl)glycinamide + ADP + phosphate + H(+) [RHEA:17453]

Sub-pathway: N(2)-formyl-N(1)-(5-phospho-D-ribosyl)glycinamide from N(1)-(5-phospho-D-ribosyl)glycinamide (10-formyl THF route)
Step 1 of 1: phosphoribosylglycinamide formyltransferase 1 (EC 2.1.2.2). Genes: purN (MCY_00484, J1JSE9)
  N(1)-(5-phospho-beta-D-ribosyl)glycinamide + (6R)-10-formyltetrahydrofolate = N(2)-formyl-N(1)-(5-phospho-beta-D-ribosyl)glycinamide + (6S)-5,6,7,8-tetrahydrofolate + H(+) [RHEA:15053]

Sub-pathway: 5-amino-1-(5-phospho-D-ribosyl)imidazole from N(2)-formyl-N(1)-(5-phospho-D-ribosyl)glycinamide
Step 1 of 2: phosphoribosylformylglycinamidine synthase (EC 6.3.5.3). Genes: purL (MCY_00495, J0QNU4), purS (MCY_00493, J0QW44)
  N(2)-formyl-N(1)-(5-phospho-beta-D-ribosyl)glycinamide + L-glutamine + ATP + H2O = 2-formamido-N(1)-(5-O-phospho-beta-D-ribosyl)acetamidine + L-glutamate + ADP + phosphate + H(+) [RHEA:17129]
Step 1 of 2: phosphoribosylformylglycinamidine synthase (EC 6.3.5.3); glutaminase (EC 3.5.1.2). Genes: purQ (MCY_00494, J1JSG0)
  N(2)-formyl-N(1)-(5-phospho-beta-D-ribosyl)glycinamide + L-glutamine + ATP + H2O = 2-formamido-N(1)-(5-O-phospho-beta-D-ribosyl)acetamidine + L-glutamate + ADP + phosphate + H(+) [RHEA:17129]
  L-glutamine + H2O = L-glutamate + NH4(+) [RHEA:15889]
Step 2 of 2: phosphoribosylformylglycinamidine cyclo-ligase (EC 6.3.3.1). Genes: purM (MCY_00483, J0QW34)
  2-formamido-N(1)-(5-O-phospho-beta-D-ribosyl)acetamidine + ATP = 5-amino-1-(5-phospho-beta-D-ribosyl)imidazole + ADP + phosphate + H(+) [RHEA:23032]

Sub-pathway: 5-amino-1-(5-phospho-D-ribosyl)imidazole-4-carboxylate from 5-amino-1-(5-phospho-D-ribosyl)imidazole (N5-CAIR route)
Step 1 of 2: 5-(carboxyamino)imidazole ribonucleotide synthase (EC 6.3.4.18). Genes: purK (MCY_00033, J1JTM3)
  5-amino-1-(5-phospho-beta-D-ribosyl)imidazole + hydrogencarbonate + ATP = 5-carboxyamino-1-(5-phospho-D-ribosyl)imidazole + ADP + phosphate + 2 H(+) [RHEA:19317]
Step 2 of 2: 5-(carboxyamino)imidazole ribonucleotide mutase (EC 5.4.99.18). Genes: purE (MCY_00032, J0QXD0)
  5-carboxyamino-1-(5-phospho-D-ribosyl)imidazole + H(+) = 5-amino-1-(5-phospho-D-ribosyl)imidazole-4-carboxylate [RHEA:13193]

Sub-pathway: 5-amino-1-(5-phospho-D-ribosyl)imidazole-4-carboxamide from 5-amino-1-(5-phospho-D-ribosyl)imidazole-4-carboxylate
Step 1 of 2: phosphoribosylaminoimidazolesuccinocarboxamide synthase (EC 6.3.2.6). Genes: purC (MCY_00492, J0ZGW0)
  5-amino-1-(5-phospho-D-ribosyl)imidazole-4-carboxylate + L-aspartate + ATP = (2S)-2-[5-amino-1-(5-phospho-beta-D-ribosyl)imidazole-4-carboxamido]succinate + ADP + phosphate + 2 H(+) [RHEA:22628]
Step 2 of 2: adenylosuccinate lyase (EC 4.3.2.2). Genes: MCY_00490 (J0QNT9)
  N(6)-(1,2-dicarboxyethyl)-AMP = fumarate + AMP [RHEA:16853]
  (2S)-2-[5-amino-1-(5-phospho-beta-D-ribosyl)imidazole-4-carboxamido]succinate = 5-amino-1-(5-phospho-beta-D-ribosyl)imidazole-4-carboxamide + fumarate [RHEA:23920]

Pathway: IMP biosynthesis via de novo pathway (purine metabolism) in Bartonella rattimassiliensis 15908.
